A KEGG organism pathway
Organism: Ralstonia mannitolilytica (Prokaryotes > Bacteria > Betaproteobacteria > Ralstonia)
Derived from the reference map by orthology, which does not show that the pathway is active here.

Interactions and regulation (reference wiring, genes placed by orthology):
Key: -> activation, -| inhibition, => induced expression, =| repressed expression, --- binding, -+- dissociation, ..> indirect effect, -/- lost interaction, ... state change.
Sulfate/Thiosulfate is linked to the complex of TK49_10890 [cysA] + TK49_10885 [cysW] + TK49_10880 [cysU] (relation type not given)
Orthophosphate is linked to the complex of TK49_13110 [pstB] + pstA + pstC + TK49_02355 [pstS]/TK49_13125 [pstS] (relation type not given)
Tungstate is linked to the complex of TK49_16120 [tupC] + TK49_16115 [tupB] + TK49_13985 [tupA] (relation type not given)
Nitrate/Nitrite/Cyanate is linked to the complex of TK49_04935 [nrtB] + TK49_04940 [nrtA] (relation type not given)
Orthophosphoric monoester is linked to the complex of TK49_01790 [phnC] + TK49_01780 [phnE] + TK49_01785 [phnD] (relation type not given)
Taurine is linked to the complex of TK49_16205 [tauB] + TK49_16200 [tauC] + TK49_16210 [tauA] (relation type not given)
Alkanesulfonate is linked to the complex of TK49_10860 [ssuB] group (TK49_10860 [ssuB], TK49_20500 [ssuB], TK49_20665 [ssuB], TK49_16820 [ssuB], TK49_10105 [ssuB]) + TK49_16825 [ssuC] group (TK49_16825 [ssuC], TK49_10855 [ssuC], TK49_20495 [ssuC], TK49_20670 [ssuC], TK49_10110 [ssuC]) + TK49_20910 [ssuA] group (TK49_20910 [ssuA], TK49_16810 [ssuA], TK49_10840 [ssuA], TK49_10845 [ssuA], TK49_02780 [ssuA], TK49_20675 [ssuA], TK49_16830 [ssuA], TK49_10100 [ssuA], TK49_20490 [ssuA]) (relation type not given)
L-Glutamate/L-Aspartate is linked to the complex of TK49_05495 [gltL] + TK49_05485 [gltJ] + TK49_05490 [gltK] + TK49_05480 [gltI]/TK49_03120 [gltI]/TK49_14750 [gltI] (relation type not given)
Lipo-oligosaccharide is linked to the complex of TK49_13510 [nodI] + TK49_13515 [nodJ] (relation type not given)
Fe3+ is linked to the complex of TK49_00330 [afuC]/TK49_16915 [afuC] + TK49_00325 [afuB]/TK49_16910 [afuB] + TK49_00305 [afuA]/TK49_00320 [afuA]/TK49_16900 [afuA] (relation type not given)
Molybdate is linked to the complex of TK49_21640 [modC] + TK49_21645 [modB] + TK49_19565 [modA] (relation type not given)
Lipoprotein is linked to the complex of TK49_09710 [lolD] + TK49_09705 [lolC_E_F] (relation type not given)
Lipopolysaccharide is linked to the complex of TK49_05105 [lptB] + TK49_15360 [lptG] + TK49_15355 [lptF] (relation type not given)
Maltose/Maltodextrin is linked to TK49_21090 [malK] (relation type not given)
Betaine/Choline/L-Proline is linked to TK49_15795 [opuC] (relation type not given)
Galactose oligosaccharide/Cyclomaltodextrin/Maltodextrin is linked to TK49_21090 [malK] (relation type not given)
L-Valine/L-Leucine/L-Isoleucine is linked to the complex of TK49_15480 [livF] group (TK49_15480 [livF], TK49_20635 [livF], TK49_02530 [livF], TK49_11805 [livF], TK49_17195 [livF], TK49_18805 [livF], TK49_19080 [livF], TK49_14670 [livF]) + TK49_17200 [livG] group (TK49_17200 [livG], TK49_19085 [livG], TK49_02535 [livG], TK49_11810 [livG], TK49_15485 [livG], TK49_18810 [livG], TK49_20615 [livG], TK49_14675 [livG]) + TK49_15490 [livM] group (TK49_17200 [livG], TK49_15490 [livM], TK49_20625 [livM], TK49_02515 [livM], TK49_11815 [livM], TK49_18815 [livM], TK49_19090 [livM], TK49_14680 [livM]) + TK49_19095 [livH] group (TK49_19095 [livH], TK49_11820 [livH], TK49_15495 [livH], TK49_17205 [livH], TK49_18820 [livH], TK49_02520 [livH], TK49_20620 [livH], TK49_14685 [livH]) + TK49_02525 [livK] group (TK49_02525 [livK], TK49_19100 [livK], TK49_11825 [livK], TK49_15500 [livK], TK49_18825 [livK], TK49_02295 [livK], TK49_02460 [livK], TK49_07095 [livK], TK49_04560 [livK], TK49_13875 [livK], TK49_20630 [livK], TK49_17690 [livK], TK49_15425 [livK], TK49_14490 [livK]) (relation type not given)
Mannitol/D-Sorbitol is linked to the complex of TK49_21090 [malK] + TK49_21100 [smoG] + TK49_21105 [smoF] + TK49_21110 [smoE] (relation type not given)
D-Methionine is linked to the complex of TK49_08865 [metN]/TK49_19790 [metN] + TK49_08870 [metI]/TK49_20530 [metI]/TK49_19785 [metI] + TK49_02735 [metQ] group (TK49_02735 [metQ], TK49_08875 [metQ], TK49_20540 [metQ], TK49_19795 [metQ]) (relation type not given)
Urea is linked to the complex of TK49_13710 [urtE] + TK49_13715 [urtD] + TK49_13720 [urtC] + TK49_13725 [urtB] + TK49_13730 [urtA] (relation type not given)
alpha,alpha-Trehalose/Maltose is linked to TK49_21090 [malK] (relation type not given)
Glutathione is linked to the complex of TK49_11035 [gsiA] + TK49_11050 [gsiD] + TK49_11045 [gsiC] + TK49_11040 [gsiB] (relation type not given)
Phospholipid is linked to the complex of TK49_00450 [mlaF]/TK49_04615 [mlaF] + TK49_00445 [mlaE]/TK49_04610 [mlaE] + TK49_00430 [mlaC] + TK49_00440 [mlaD]/TK49_04620 [mlaD] + TK49_00425 [mlaB] (relation type not given)
Adenosine/Inosine/Uridine is linked to the complex of TK49_14305 [bmpA] + TK49_14300 [nupC] + TK49_14290 [nupA] + TK49_14295 [nupB] (relation type not given)
L-Arabinose is linked to the complex of araG + araH + TK49_06580 [araF]/TK49_06640 [araF] (relation type not given)
D-Xylose is linked to the complex of TK49_18860 [xylG]/TK49_20860 [xylG] + TK49_18865 [xylH]/TK49_20865 [xylH] + TK49_18855 [xylF]/TK49_20855 [xylF] (relation type not given)
AI-2/D-Ribose/D-Xylose is linked to the complex of TK49_09310 [rbsA] + TK49_09305 [rbsC] + TK49_09315 [rbsB]/TK49_19615 [rbsB] (relation type not given)
D-Galactofuranose is linked to the complex of TK49_20940 [ytfQ] + TK49_20945 [ytfR] + TK49_20955 [ytfT]/TK49_20950 [ytfT] (relation type not given)
sn-Glycerol 3-phosphate is linked to the complex of TK49_10475 [ugpC] + TK49_10470 [ugpE] + TK49_10465 [ugpA] + TK49_10460 [ugpB] (relation type not given)
Glycerol is linked to the complex of TK49_00925 [glpS] + TK49_00940 [glpQ] + TK49_00935 [glpP] + TK49_00950 [glpV] + TK49_00930 [glpT] (relation type not given)

Genes:
TK49_10830: ABC transporter permease [K23163]
TK49_10880: sulfate transporter [K02046]
TK49_10885: sulfate ABC transporter permease [K02047]
TK49_10890: sulfate ABC transporter [K02045; EC 7.3.2.3]
TK49_13985: tungsten ABC transporter substrate-binding protein [K05772]
TK49_16115: ABC transporter permease [K05773]
TK49_16120: ABC transporter ATP-binding protein [K06857; EC 7.3.2.6]
TK49_04940: nitrate transporter [K15576]
TK49_04935: nitrate ABC transporter permease [K15577]
TK49_16210: taurine ABC transporter substrate-binding protein [K15551]
TK49_16200: taurine ABC transporter permease [K15552]
TK49_16205: nitrate ABC transporter ATP-binding protein [K10831; EC 7.6.2.7]
TK49_20910: sulfonate ABC transporter substrate-binding protein [K15553]
TK49_16810: sulfonate ABC transporter substrate-binding protein [K15553]
TK49_10840: ABC transporter substrate-binding protein [K15553]
TK49_10845: sulfonate ABC transporter substrate-binding protein [K15553]
TK49_02780: nitrate ABC transporter substrate-binding protein [K15553]
TK49_20675: myristoyl transferase [K15553]
TK49_16830: ABC transporter substrate-binding protein [K15553]
TK49_10100: ABC transporter substrate-binding protein [K15553]
TK49_20490: nitrate ABC transporter substrate-binding protein [K15553]
TK49_16825: sulfonate ABC transporter permease [K15554]
TK49_10855: ABC transporter permease [K15554]
TK49_20495: ABC transporter permease [K15554]
TK49_20670: ABC transporter permease [K15554]
TK49_10110: ABC transporter permease [K15554]
TK49_10860: aliphatic sulfonate ABC transporter ATP-binding protein [K15555; EC 7.6.2.14]
TK49_20500: ABC transporter [K15555; EC 7.6.2.14]
TK49_20665: mannosyltransferase [K15555; EC 7.6.2.14]
TK49_16820: ABC transporter [K15555; EC 7.6.2.14]
TK49_10105: mannosyltransferase [K15555; EC 7.6.2.14]
TK49_19565: molybdate ABC transporter substrate-binding protein [K02020]
TK49_21645: molybdate ABC transporter permease [K02018]
TK49_21640: molybdenum ABC transporter ATPase [K02017; EC 7.3.2.5]
TK49_00305: iron ABC transporter substrate-binding protein [K02012]
TK49_00320: iron ABC transporter substrate-binding protein [K02012]
TK49_16900: phosphonate ABC transporter substrate-binding protein [K02012]
TK49_00325: spermidine/putrescine ABC transporter permease [K02011]
TK49_16910: phosphonate ABC transporter permease [K02011]
TK49_00330: lipase [K02010; EC 7.2.2.7]
TK49_16915: sulfate ABC transporter ATP-binding protein [K02010; EC 7.2.2.7]
TK49_15795: ABC transporter permease [K05845, K05846]
TK49_21090: maltose/maltodextrin transporter ATP-binding protein [K10111; EC 7.5.2.-]
TK49_21110: sugar ABC transporter substrate-binding protein [K10227]
TK49_21105: sugar ABC transporter permease [K10228]
TK49_21100: mannitol ABC transporter permease [K10229]
TK49_00430: signal peptide protein [K07323]
TK49_00440: ABC transporter substrate-binding protein [K02067]
TK49_04620: ABC transporter permease [K02067]
TK49_00445: ABC transporter permease [K02066]
TK49_04610: ABC transporter permease [K02066]
TK49_00425: signal peptide protein [K07122]
TK49_00450: toluene ABC transporter ATP-binding protein [K02065]
TK49_04615: iron ABC transporter ATP-binding protein [K02065]
TK49_14305: membrane protein [K07335]
TK49_14295: sugar ABC transporter permease [K23535]
TK49_14300: ABC transporter permease [K23536]
TK49_14290: ABC transporter [K23537]
TK49_09315: LacI family transcriptional regulator [K10439]
TK49_19615: sugar ABC transporter substrate-binding protein [K10439]
TK49_09305: ABC transporter permease [K10440]
TK49_09310: sugar ABC transporter ATPase [K10441; EC 7.5.2.7]
TK49_06580: sugar ABC transporter substrate-binding protein [K10537]
TK49_06640: sugar ABC transporter substrate-binding protein [K10537]
araH (TK49_06570): L-arabinose transporter permease [K10538]
araH (TK49_06650): L-arabinose transporter permease [K10538]
araG (TK49_06575): L-arabinose transporter ATP-binding protein [K10539; EC 7.5.2.12]
araG (TK49_06645): L-arabinose transporter ATP-binding protein [K10539; EC 7.5.2.12]
TK49_20940: LacI family transcriptional regulator [K23508]
TK49_20955: ABC transporter permease [K23509]
TK49_20950: sugar ABC transporter permease [K23509]
TK49_20945: sugar ABC transporter ATP-binding protein [K10820; EC 7.5.2.9]
TK49_18855: sugar ABC transporter substrate-binding protein [K10543]
TK49_20855: sugar ABC transporter substrate-binding protein [K10543]
TK49_18865: D-xylose ABC transporter permease [K10544]
TK49_20865: D-xylose ABC transporter permease [K10544]
TK49_18860: xylose transporter [K10545; EC 7.5.2.10]
TK49_20860: xylose transporter [K10545; EC 7.5.2.10]
TK49_00950: ABC transporter substrate-binding protein [K17321]
TK49_00935: ABC transporter permease [K17322]
TK49_00940: sugar ABC transporter permease [K17323]
TK49_00925: ABC transporter [K17324]
TK49_00930: ABC transporter ATP-binding protein [K17325]
TK49_10460: glycerol-3-phosphate ABC transporter substrate-binding protein [K05813]
TK49_10465: glycerol-3-phosphate transporter permease [K05814]
TK49_10470: glycerol-3-phosphate transporter membrane protein [K05815]
TK49_10475: glycerol-3-phosphate ABC transporter ATP-binding protein [K05816; EC 7.6.2.10]
TK49_02355: phosphate ABC transporter substrate-binding protein [K02040]
TK49_13125: phosphate ABC transporter substrate-binding protein [K02040]
pstC (TK49_13120): phosphate transporter permease subunit PstC [K02037]
pstA (TK49_13115): phosphate transporter permease subunit PtsA [K02038]
TK49_13110: phosphate ABC transporter ATP-binding protein [K02036; EC 7.3.2.1]
TK49_01785: phosphate ABC transporter substrate-binding protein [K02044]
TK49_01780: phosphate ABC transporter permease [K02042]
TK49_01790: phosphonate ABC transporter ATP-binding protein [K02041; EC 7.3.2.2]
TK49_05480: ABC transporter [K10001]
TK49_03120: ABC transporter [K10001]
TK49_14750: ABC transporter [K10001]
TK49_05490: amino acid ABC transporter permease [K10002]
TK49_05485: amino acid ABC transporter permease [K10003]
TK49_05495: amino acid ABC transporter ATP-binding protein [K10004; EC 7.4.2.1]
TK49_02525: ABC transporter permease [K01999]
TK49_19100: ABC transporter substrate-binding protein [K01999]
TK49_11825: branched-chain amino acid ABC transporter substrate-binding protein [K01999]
TK49_15500: branched-chain amino acid ABC transporter substrate-binding protein [K01999]
TK49_18825: branched-chain amino acid ABC transporter substrate-binding protein [K01999]
TK49_02295: amino acid ABC transporter substrate-binding protein [K01999]
TK49_02460: branched-chain amino acid ABC transporter substrate-binding protein [K01999]
TK49_07095: branched-chain amino acid ABC transporter substrate-binding protein [K01999]
TK49_04560: branched-chain amino acid ABC transporter substrate-binding protein [K01999]
TK49_13875: ABC transporter permease [K01999]
TK49_20630: ABC transporter permease [K01999]
TK49_17690: branched-chain amino acid ABC transporter substrate-binding protein [K01999]
TK49_15425: branched-chain amino acid ABC transporter substrate-binding protein [K01999]
TK49_14490: amino acid ABC transporter substrate-binding protein [K01999]
TK49_19095: ABC transporter permease [K01997]
TK49_11820: ABC transporter permease [K01997]
TK49_15495: ABC transporter permease [K01997]
TK49_17205: ABC transporter permease [K01997]
TK49_18820: ABC transporter permease [K01997]
TK49_02520: ABC transporter permease [K01997]
TK49_20620: ABC transporter permease [K01997]
TK49_14685: ABC transporter permease [K01997]
TK49_17200: hypothetical protein [K01995, K01998]
TK49_15490: ABC transporter ATP-binding protein [K01998]
TK49_20625: ABC transporter permease [K01998]
TK49_02515: ABC transporter permease [K01998]
TK49_11815: ABC transporter permease [K01998]
TK49_18815: ABC transporter permease [K01998]
TK49_19090: amino acid ABC transporter [K01998]
TK49_14680: ABC transporter permease [K01998]
TK49_19085: ABC transporter [K01995]
TK49_02535: amino acid ABC transporter ATP-binding protein [K01995]
TK49_11810: branched-chain amino acid ABC transporter substrate-binding protein [K01995]
TK49_15485: ABC transporter [K01995]
TK49_18810: ABC transporter [K01995]
TK49_20615: hypothetical protein [K01995]
TK49_14675: hemolysin III [K01995]
TK49_15480: ABC transporter ATP-binding protein [K01996]
TK49_20635: branched-chain amino acid ABC transporter ATP-binding protein [K01996]
TK49_02530: histidinol dehydrogenase [K01996]
TK49_11805: mannosyltransferase [K01996]
TK49_17195: metal-dependent hydrolase [K01996]
TK49_18805: ABC transporter [K01996]
TK49_19080: amino acid ABC transporter ATPase [K01996]
TK49_14670: ABC transporter ATP-binding protein [K01996]
TK49_02735: dioxygenase [K02073]
TK49_08875: dioxygenase [K02073]
TK49_20540: dioxygenase [K02073]
TK49_19795: hypothetical protein [K02073]
TK49_08870: DL-methionine transporter permease subunit [K02072]
TK49_20530: ABC transporter permease [K02072]
TK49_19785: ABC transporter permease [K02072]
TK49_08865: phosphate ABC transporter ATP-binding protein [K02071]
TK49_19790: methionine ABC transporter ATP-binding protein [K02071]
TK49_13730: branched-chain amino acid ABC transporter substrate-binding protein [K11959]
TK49_13725: urea ABC transporter permease [K11960]
TK49_13720: amino acid ABC transporter permease [K11961]
TK49_13715: urea ABC transporter ATP-binding protein [K11962]
TK49_13710: urea ABC transporter ATP-binding protein [K11963]
TK49_11040: glutathione ABC transporter substrate-binding protein [K13889]
TK49_11045: glutathione ABC transporter permease [K13890]
TK49_11050: glutathione ABC transporter permease [K13891]
TK49_11035: glutathione ABC transporter ATP-binding protein [K13892]
TK49_09960: peptide ABC transporter substrate-binding protein [K13893]
TK49_09965: microcin ABC transporter permease [K13894]
TK49_09970: peptide ABC transporter permease [K13895]
TK49_09975: microcin ABC transporter ATP-binding protein [K13896]
TK49_13515: nodulation protein NodJ [K09694]
TK49_13510: ABC transporter ATP-binding protein [K09695]
TK49_09705: cell division protein FtsX [K09808]
TK49_09710: lipoprotein ABC transporter ATP-binding protein [K09810; EC 7.6.2.-]
TK49_15355: permease [K07091]
TK49_15360: permease [K11720]
TK49_05105: sugar ABC transporter ATP-binding protein [K06861; EC 7.5.2.5]
TK49_14420: lipid transporter ATP-binding/permease [K11085; EC 7.5.2.6]
TK49_05465: metal ABC transporter permease [K24821]
TK49_20135: multidrug ABC transporter ATP-binding protein [K18893]
TK49_05350: ABC transporter ATP-binding protein [K02471]

Compounds on the reference map, across all species:
Orthophosphate; L-Glutamate; D-Glucose; Heme; Manganese; Glycine; Zinc cation; L-Alanine; L-Lysine; L-Aspartate; Glutathione; Sulfate; L-Arginine; L-Glutamine; L-Serine; Copper; L-Ornithine; L-Phenylalanine; Urea; Nitrite; Sucrose; sn-Glycerol 3-phosphate; D-Fructose; Oligopeptide; Dipeptide; Choline; Glycerol; Biotin; D-Ribose; L-Leucine; Putrescine; L-Histidine; myo-Inositol; N-Acetyl-D-glucosamine; L-Proline; L-Amino acid; D-Mannose; Cobalt ion; D-Xylose; L-Valine; Cellobiose; L-Threonine; Maltose; Adenosine; Lactose; Nitrate; Taurine; Riboflavin; L-Arabinose; HCO3-; Nickel; Inosine; Uridine; Spermidine; Thiosulfate; Deoxyguanosine; D-Galacturonate; Lipopolysaccharide; Thiamine; Xylitol; Guanosine; Mannitol; L-Isoleucine; 5-Aminolevulinate; Pectate; Cytidine; Carnitine; L-Cystine; Raffinose; Erythritol; Deoxyuridine; Deoxyadenosine; Betaine; D-Sorbitol; D-Methionine; Phospholipid; Deoxycytidine; Choline sulfate; Cyclomaltodextrin; alpha,alpha-Trehalose; Orthophosphoric monoester; Hydroxyproline; Inositol 1-phosphate; 4-Trimethylammoniobutanoate; 4-Amino-5-hydroxymethyl-2-methylpyrimidine; Sodium cation; Cyanate; D-Allose; Phthalate; Xylobiose; Bacitracin; Chitobiose; Nopaline; D-Rhamnose; Xanthosine; Lipoprotein; Maltotriose; Maltodextrin; Oleandomycin; Isomaltotriose; Digalacturonate; 2-Aminoethylphosphonate; Galactose oligosaccharide; Methyl beta-D-galactoside; (E)-4-(Trimethylammonio)but-2-enoate; Octopine; Ciprofloxacin; Melibiose; Deoxyinosine; Vitamin B12; Fe(III)hydroxamate; Fe(III)dicitrate; Fe-enterobactin; Molybdate; Norfloxacin; Capsular polysaccharide; Lipo-oligosaccharide; Teichoic acid; Hemine; Sparfloxacin; Moxifloxacin; Polymyxin B; Colistin sulfate; Fe2+; Fe3+; Alkanesulfonate; Coelichelin; AI-2; Mannopine; Nickel(2+); N-Formyl-4-amino-5-aminomethyl-2-methylpyrimidine; alpha-1,5-L-Arabinobiose; alpha-1,5-L-Arabinotriose; alpha-1,5-L-Arabinotetraose; Aldotetraouronic acid; Tungstate; D-Galactofuranose; S-Methyl-L-cysteine; Maltotetraose

Name of this pathway: ABC transporters - Ralstonia mannitolilytica
KEGG pathway rmn02010
Class: Environmental Information Processing > Membrane transport

The ATP-binding cassette (ABC) transporters form one of the largest known protein families, and are widespread in bacteria, archaea, and eukaryotes. They couple ATP hydrolysis to active transport of a wide variety of substrates such as ions, sugars, lipids, sterols, peptides, proteins, and drugs. The structure of a prokaryotic ABC transporter usually consists of three components; typically two integral membrane proteins each having six transmembrane segments, two peripheral proteins that bind and hydrolyze ATP, and a periplasmic (or lipoprotein) substrate-binding protein. Many of the genes for the three components form operons as in fact observed in many bacterial and archaeal genomes. On the other hand, in a typical eukaryotic ABC transporter, the membrane spanning protein and the ATP-binding protein are fused, forming a multi-domain protein with the membrane-spanning domain (MSD) and the nucleotide-binding domain (NBD).
